Triacylglycerol degradation in Rhinolophus ferrumequinum

Class: Glycerolipid metabolism. Proteins placed by automatic annotation (unreviewed entries).

Member: triacylglycerol lipase (EC 3.1.1.3); hormone-sensitive lipase (EC 3.1.1.79). Genes: LIPE (A0A671FPM0)
  a triacylglycerol + H2O = a diacylglycerol + a fatty acid + H(+) [RHEA:12044]
  1-(9Z-octadecenoyl)-glycerol + H2O = glycerol + (9Z)-octadecenoate + H(+) [RHEA:38487]
  1,2,3-tri-(9Z-octadecenoyl)-glycerol + H2O = di-(9Z)-octadecenoylglycerol + (9Z)-octadecenoate + H(+) [RHEA:38575]
  2-(9Z-octadecenoyl)-glycerol + H2O = glycerol + (9Z)-octadecenoate + H(+) [RHEA:38491]
  1,2-di-(9Z-octadecenoyl)-glycerol + (9Z)-octadecenoate + H(+) = 1,2,3-tri-(9Z-octadecenoyl)-glycerol + H2O [RHEA:38379]
  2-(5Z,8Z,11Z,14Z-eicosatetraenoyl)-glycerol + H2O = glycerol + (5Z,8Z,11Z,14Z)-eicosatetraenoate + H(+) [RHEA:26132]
  1,3-di-(9Z-octadecenoyl)-glycerol + H2O = 1-(9Z-octadecenoyl)-glycerol + (9Z)-octadecenoate + H(+) [RHEA:39939]
  1,2-di-(9Z-octadecenoyl)-sn-glycerol + H2O = (9Z-octadecenoyl)-glycerol + (9Z)-octadecenoate + H(+) [RHEA:39935]
  1,2-di-(9Z-octadecenoyl)-glycerol + H2O = (9Z-octadecenoyl)-glycerol + (9Z)-octadecenoate + H(+) [RHEA:38455]
  a diacylglycerol + H2O = a monoacylglycerol + a fatty acid + H(+) [RHEA:32731]
  all-trans-retinyl hexadecanoate + H2O = all-trans-retinol + hexadecanoate + H(+) [RHEA:13933]
  cholesteryl (9Z-octadecenoate) + H2O = cholesterol + (9Z)-octadecenoate + H(+) [RHEA:33875]
  2,3-di-(9Z)-octadecenoyl-sn-glycerol + H2O = 2-(9Z-octadecenoyl)-glycerol + (9Z)-octadecenoate + H(+) [RHEA:38383]
  1,2-di-(9Z-octadecenoyl)-glycerol + H2O = 2-(9Z-octadecenoyl)-glycerol + (9Z)-octadecenoate + H(+) [RHEA:38659]
  a monoacylglycerol + H2O = glycerol + a fatty acid + H(+) [RHEA:15245]
  1-O-hexadecyl-2-acetyl-sn-glycerol + H2O = 1-O-hexadecyl-sn-glycerol + acetate + H(+) [RHEA:38563]
